Chloroalkane and chloroalkene degradation - Lysobacter gummosus
KEGG pathway lgu00625
Organism: Lysobacter gummosus (Prokaryotes > Bacteria > other Gammaproteobacteria > Lysobacter)
Projected from a reference pathway through KEGG orthologs, so not all of it need apply to this organism.
Class: Metabolism > Xenobiotics biodegradation and metabolism

[Reactions]
* trans-3-Chloro-2-propene-1-ol => trans-3-Chloroallyl aldehyde. trans-3-Chloro-2-propene-1-ol + NAD+ <=> trans-3-Chloroallyl aldehyde + NADH + H+ (R05233, EC 1.1.1.1). Catalysed by S-(hydroxymethyl)glutathione dehydrogenase / alcohol dehydrogenase: LG3211_0541; alcohol dehydrogenase, propanol-preferring: adhA (LG3211_2277).
* cis-3-Chloro-2-propene-1-ol => cis-3-Chloroallyl aldehyde. cis-3-Chloro-2-propene-1-ol + NAD+ <=> cis-3-Chloroallyl aldehyde + NADH + H+ (R05234, EC 1.1.1.1). Catalysed by S-(hydroxymethyl)glutathione dehydrogenase / alcohol dehydrogenase: LG3211_0541; alcohol dehydrogenase, propanol-preferring: adhA.
